A KEGG organism pathway
Organism: Brenneria rubrifaciens (Prokaryotes > Bacteria > Enterobacteria > Brenneria)
Genes are placed on KEGG's reference pathway by orthology. The organism may not use every step.

Reaction sequence 1 (genes listed for only part of it)
Step 1: Sulfur-carrier protein => Adenylyl-[sulfur-carrier protein]. Sulfur-carrier protein + ATP <=> Adenylyl-[sulfur-carrier protein] + Diphosphate (R07459, EC 2.7.7.73). Catalysed by sulfur carrier protein ThiS adenylyltransferase: EH207_16445.
Step 2: Adenylyl-[sulfur-carrier protein] => Thiocarboxy-[sulfur-carrier protein]. [Enzyme]-S-sulfanylcysteine + Adenylyl-[sulfur-carrier protein] + Reduced acceptor <=> AMP + Thiocarboxy-[sulfur-carrier protein] + [Enzyme]-cysteine + Acceptor (R07461, EC 2.8.1.4). Catalysed by tRNA uracil 4-sulfurtransferase: thiI (EH207_04660).
Step 3: New starting compound: L-Tyrosine => Iminoglycine. L-Tyrosine + S-Adenosyl-L-methionine + Reduced acceptor <=> Iminoglycine + 4-Cresol + 5'-Deoxyadenosine + L-Methionine + Acceptor (R10246, EC 4.1.99.19). Catalysed by 2-iminoacetate synthase: thiH (EH207_16460).
Step 4: 1-Deoxy-D-xylulose 5-phosphate + Iminoglycine + Thiocarboxy-[sulfur-carrier protein] => 2-[(2R,5Z)-2-Carboxy-4-methylthiazol-5(2H)-ylidene]ethyl phosphate. 1-Deoxy-D-xylulose 5-phosphate + Iminoglycine + Thiocarboxy-[sulfur-carrier protein] <=> 2-[(2R,5Z)-2-Carboxy-4-methylthiazol-5(2H)-ylidene]ethyl phosphate + Sulfur-carrier protein + 2 H2O (R10247, EC 2.8.1.10). Catalysed by thiazole synthase: EH207_16455.
Step 5: 2-[(2R,5Z)-2-Carboxy-4-methylthiazol-5(2H)-ylidene]ethyl phosphate => 2-(2-Carboxy-4-methylthiazol-5-yl)ethyl phosphate. Reaction R09977. No gene is listed for this step.
Step 6: New starting compound: Aminoimidazole ribotide => 4-Amino-2-methyl-5-(phosphooxymethyl)pyrimidine. Aminoimidazole ribotide + S-Adenosyl-L-methionine <=> 4-Amino-2-methyl-5-(phosphooxymethyl)pyrimidine + 5'-Deoxyadenosine + L-Methionine + Formate + CO (R03472, EC 4.1.99.17). Catalysed by phosphomethylpyrimidine synthase: thiC (EH207_16435).
Step 7: 4-Amino-2-methyl-5-(phosphooxymethyl)pyrimidine => 4-Amino-5-hydroxymethyl-2-methylpyrimidine diphosphate. ATP + 4-Amino-2-methyl-5-(phosphooxymethyl)pyrimidine <=> ADP + 4-Amino-5-hydroxymethyl-2-methylpyrimidine diphosphate (R04509, EC 2.7.4.7). Catalysed by hydroxymethylpyrimidine/phosphomethylpyrimidine kinase: thiD (EH207_12495).
Step 8: 4-Amino-5-hydroxymethyl-2-methylpyrimidine diphosphate + 2-(2-Carboxy-4-methylthiazol-5-yl)ethyl phosphate => Thiamin monophosphate. 4-Amino-5-hydroxymethyl-2-methylpyrimidine diphosphate + 2-(2-Carboxy-4-methylthiazol-5-yl)ethyl phosphate <=> Thiamin monophosphate + Diphosphate + CO2 (R10712, EC 2.5.1.3). Catalysed by thiamine-phosphate pyrophosphorylase: EH207_16440.
Step 9: Thiamin monophosphate => Thiamin diphosphate. ATP + Thiamin monophosphate <=> ADP + Thiamin diphosphate (R00617, EC 2.7.4.16). Catalysed by thiamine-monophosphate kinase: EH207_04615.

Reaction sequence 2 (genes listed for only part of it)
Step 1: 5-(2-Hydroxyethyl)-4-methylthiazole => 4-Methyl-5-(2-phosphooxyethyl)thiazole. Reaction R04448. No gene is listed for this step.
Step 2: New starting compound: 4-Amino-5-hydroxymethyl-2-methylpyrimidine => 4-Amino-2-methyl-5-(phosphooxymethyl)pyrimidine. ATP + 4-Amino-5-hydroxymethyl-2-methylpyrimidine <=> ADP + 4-Amino-2-methyl-5-(phosphooxymethyl)pyrimidine (R03471, EC 2.7.1.49). Catalysed by hydroxymethylpyrimidine/phosphomethylpyrimidine kinase: thiD.
Step 3: 4-Amino-2-methyl-5-(phosphooxymethyl)pyrimidine => 4-Amino-5-hydroxymethyl-2-methylpyrimidine diphosphate. Reaction R04509 (thiD), as in step 7 of reaction sequence 1.
Step 4: 4-Amino-5-hydroxymethyl-2-methylpyrimidine diphosphate + 4-Methyl-5-(2-phosphooxyethyl)thiazole => Thiamin monophosphate. 4-Amino-5-hydroxymethyl-2-methylpyrimidine diphosphate + 4-Methyl-5-(2-phosphooxyethyl)thiazole <=> Diphosphate + Thiamin monophosphate (R03223, EC 2.5.1.3). Catalysed by thiamine-phosphate pyrophosphorylase: EH207_16440.

Further reactions
  Thiamin monophosphate => Thiamine. Thiamin monophosphate + H2O <=> Thiamine + Orthophosphate (R02135, EC 3.1.3.1, 3.1.3.100). Catalysed by alkaline phosphatase: EH207_00335; ribosome biogenesis GTPase / thiamine phosphate phosphatase: rsgA (EH207_15010).
  Thiamin diphosphate => Thiamin monophosphate. Thiamin diphosphate + H2O <=> Thiamin monophosphate + Orthophosphate (R00615, EC 3.6.1.-). Catalysed by ribosome biogenesis GTPase / thiamine phosphate phosphatase: rsgA.
  Thiamin diphosphate => Thiamin triphosphate. Thiamin diphosphate + ADP <=> Thiamin triphosphate + AMP (R11319, EC 2.7.4.3). Catalysed by adenylate kinase: EH207_04890.
  Thiamine => Thiamin monophosphate. ATP + Thiamine <=> ADP + Thiamin monophosphate (R02134, EC 2.7.1.89). Catalysed by thiamine kinase: thiK (EH207_07270).
  D-Glyceraldehyde 3-phosphate + Pyruvate => 1-Deoxy-D-xylulose 5-phosphate. Pyruvate + D-Glyceraldehyde 3-phosphate <=> 1-Deoxy-D-xylulose 5-phosphate + CO2 (R05636, EC 2.2.1.7). Catalysed by 1-deoxy-D-xylulose-5-phosphate synthase: EH207_04645.
  [Enzyme]-cysteine + L-Cysteine => [Enzyme]-S-sulfanylcysteine. [Enzyme]-cysteine + L-Cysteine <=> [Enzyme]-S-sulfanylcysteine + L-Alanine (R07460, EC 2.8.1.7). Catalysed by cysteine desulfurase: EH207_07495, nifS (EH207_08545), EH207_12880.

This pathway is Thiamine metabolism - Brenneria rubrifaciens.
KEGG pathway brb00730
Class: Metabolism > Metabolism of cofactors and vitamins

Modules complete in this genome
  Thiamine biosynthesis, prokaryotes, AIR (+ DXP/tyrosine) => TMP/TPP (M00127)
